Pathway: Methane metabolism - Methylomonas montana
KEGG pathway mmot00680
Organism: Methylomonas montana (Prokaryotes > Bacteria > other Gammaproteobacteria > Methylomonas)
Derived from the reference map by orthology, which does not show that the pathway is active here.
Class: Metabolism > Energy metabolism

Methane is metabolized principally by methanotrophs and methanogens in the global carbon cycle. Methanotrophs consume methane as the only source of carbon, while methanogens produce methane as a metabolic byproduct. Methylotrophs, which are microorganisms that can obtain energy for growth by oxidizing one-carbon compounds, such as methanol and methane, are situated between methanotrophs and methanogens. Methanogens can obtain energy for growth by converting a limited number of substrates to methane under anaerobic conditions. Three types of methanogenic pathways are known: CO2 to methane, methanol to methane, and acetate to methane. Methanogens use 2-mercaptoethanesulfonate (CoM; coenzyme M) as the terminal methyl carrier in methanogenesis and have four enzymes for CoM biosynthesis. Coenzyme B-Coenzyme M heterodisulfide reductase (Hdr), requiring for the final reaction steps of methanogenic pathway, is divided into two types: cytoplasmic HdrABC in most methanogens and membrane-bound HdrED in Methanosarcina species. In methanotrophs and methyltrophs methane is oxidized to form formaldehyde, which is at the diverging point for further oxidation to CO2 for energy source and assimilation for biosynthesis. There are three pathways that convert formaldehyde to C2 or C3 compounds: serine pathway, ribulose monophosphate pathway, and xylulose monophosphate pathway. The first two pathways are found in prokaryotes and the third is found in yeast. As a special case of methylotrophs, various amines can be used as carbon sources in trimethylamine metabolism.

Serine biosynthesis, glycerate-3P => serine (module M00020, complete in this genome):
1) 3-Phospho-D-glycerate => 3-Phosphonooxypyruvate. 3-Phospho-D-glycerate + NAD+ <=> 3-Phosphonooxypyruvate + NADH + H+ (R01513, EC 1.1.1.95). Catalysed by D-3-phosphoglycerate dehydrogenase / 2-oxoglutarate reductase: serA (QZJ86_03870).
2) 3-Phosphonooxypyruvate => O-Phospho-L-serine. O-Phospho-L-serine + 2-Oxoglutarate <=> 3-Phosphonooxypyruvate + L-Glutamate (R04173, EC 2.6.1.52). Catalysed by phosphoserine aminotransferase: serC (QZJ86_12000).
3) O-Phospho-L-serine => L-Serine. O-Phospho-L-serine + H2O <=> L-Serine + Orthophosphate (R00582, EC 3.1.3.3). Catalysed by phosphoserine phosphatase: QZJ86_03875.

Methane oxidation, methanotroph, methane => formaldehyde (module M00174, complete in this genome):
1) Methane => Methanol. Methane + Hydroquinone + Oxygen <=> Methanol + Quinone + H2O (R09518, EC 1.14.18.3). Catalysed by methane monooxygenase subunit A: amoA (QZJ86_01655); methane/ammonia monooxygenase subunit B: amoB (QZJ86_01660); methane/ammonia monooxygenase subunit C: amoC (QZJ86_01650).
2) Methanol => Formaldehyde. Methanol + 2 Ferricytochrome cL <=> Formaldehyde + 2 Ferrocytochrome cL + 2 H+ (R01146, EC 1.1.2.10, 1.1.2.7). Catalysed by methanol dehydrogenase (cytochrome c) subunit 1: QZJ86_07495; methanol dehydrogenase (cytochrome c) subunit 2: QZJ86_07510; lanthanide-dependent methanol dehydrogenase: QZJ86_04010.

Formaldehyde assimilation, serine pathway (module M00346, partly present):
1) Glycine => L-Serine. 5,10-Methylenetetrahydrofolate + Glycine + H2O <=> Tetrahydrofolate + L-Serine (R00945, EC 2.1.2.1). Catalysed by glycine hydroxymethyltransferase: glyA (QZJ86_11940).
2) L-Serine => Hydroxypyruvate. L-Serine + Glyoxylate <=> Hydroxypyruvate + Glycine (R00588, EC 2.6.1.45). Catalysed by alanine-glyoxylate transaminase / serine-glyoxylate transaminase / serine-pyruvate transaminase: QZJ86_13280.
3) Hydroxypyruvate => D-Glycerate. Reaction R01388. No gene is listed for this step.
4) D-Glycerate => 2-Phospho-D-glycerate. D-Glycerate + ATP <=> 2-Phospho-D-glycerate + ADP (R08572, EC 2.7.1.165). Catalysed by glycerate 2-kinase: QZJ86_11935.
5) 2-Phospho-D-glycerate <=> Phosphoenolpyruvate. 2-Phospho-D-glycerate <=> Phosphoenolpyruvate + H2O (R00658, EC 4.2.1.11). Catalysed by enolase 1/2/3: eno (QZJ86_16075).
6) Phosphoenolpyruvate => Oxaloacetate. Reaction R00345. No gene is listed for this step.
7) Oxaloacetate => (S)-Malate. (S)-Malate + NAD+ <=> Oxaloacetate + NADH + H+ (R00342, EC 1.1.1.37). Catalysed by malate dehydrogenase: QZJ86_11925.
8) (S)-Malate => L-Malyl-CoA. ATP + (S)-Malate + CoA <=> ADP + Orthophosphate + L-Malyl-CoA (R01256, EC 6.2.1.9). Catalysed by malate-CoA ligase subunit alpha: sucD (QZJ86_13260); malate-CoA ligase subunit beta: QZJ86_13265.
9) L-Malyl-CoA => Glyoxylate. L-Malyl-CoA <=> Acetyl-CoA + Glyoxylate (R00473, EC 4.1.3.24). Catalysed by malyl-CoA/(S)-citramalyl-CoA lyase: QZJ86_13270.
10) Glyoxylate => Glycine. Reaction R00588 (QZJ86_13280), as in step 2 of module M00346.

Formaldehyde assimilation, ribulose monophosphate pathway (module M00345, partly present):
1) D-Ribulose 5-phosphate + Formaldehyde <=> D-arabino-Hex-3-ulose 6-phosphate (R05338, EC 4.1.2.43). Catalysed by 3-hexulose-6-phosphate synthase: hxlA (QZJ86_02690), hxlA (QZJ86_02960).
2) D-arabino-Hex-3-ulose 6-phosphate <=> D-Fructose 6-phosphate (R05339, EC 5.3.1.27). Catalysed by 6-phospho-3-hexuloisomerase: hxlB (QZJ86_02695).
3) D-Fructose 6-phosphate => D-Fructose 1,6-bisphosphate. Reaction R00756. No gene is listed for this step.
4) D-Fructose 1,6-bisphosphate <=> D-Glyceraldehyde 3-phosphate. D-Fructose 1,6-bisphosphate <=> Glycerone phosphate + D-Glyceraldehyde 3-phosphate (R01068, EC 4.1.2.13). Catalysed by fructose-bisphosphate aldolase, class II: fbaA (QZJ86_02715), fba (QZJ86_09615).

Methanofuran biosynthesis (module M00935, partly present):
1) D-Glyceraldehyde 3-phosphate => (5-Formylfuran-3-yl)methyl phosphate. (5-Formylfuran-3-yl)methyl phosphate + Orthophosphate + 2 H2O <=> 2 D-Glyceraldehyde 3-phosphate (R10935, EC 4.2.3.153). Catalysed by (5-formylfuran-3-yl)methyl phosphate synthase: QZJ86_10120.
2) (5-Formylfuran-3-yl)methyl phosphate => [5-(Aminomethyl)furan-3-yl]methyl phosphate. Reaction R11038. No gene is listed for this step.
3) [5-(Aminomethyl)furan-3-yl]methyl phosphate => [5-(Aminomethyl)furan-3-yl]methyl diphosphate. Reaction R11039. No gene is listed for this step.
4) New starting compound: L-Tyrosine => Tyramine. Reaction R00736. No gene is listed for this step.
5) Tyramine => gamma-Glutamyltyramine. ATP + Tyramine + L-Glutamate <=> ADP + Orthophosphate + gamma-Glutamyltyramine (R10902, EC 6.3.4.24). Catalysed by tyramine---L-glutamate ligase: QZJ86_13630.
6) [5-(Aminomethyl)furan-3-yl]methyl diphosphate + gamma-Glutamyltyramine => (4-{4-[2-(gamma-L-Glutamylamino)ethyl]phenoxymethyl}furan-2-yl)methanamine. [5-(Aminomethyl)furan-3-yl]methyl diphosphate + gamma-Glutamyltyramine <=> (4-{4-[2-(gamma-L-Glutamylamino)ethyl]phenoxymethyl}furan-2-yl)methanamine + Diphosphate (R11040, EC 2.5.1.131). Catalysed by (4-(4-[2-(gamma-L-glutamylamino)ethyl]phenoxymethyl)furan-2-yl)methanamine synthase: QZJ86_13625.

Further reactions:
CO2 => Formylmethanofuran. Formylmethanofuran + 2 Oxidized ferredoxin + H2O <=> Methanofuran + 2 Reduced ferredoxin + CO2 + 2 H+ (R03015, EC 1.2.7.12). Catalysed by formylmethanofuran dehydrogenase subunit A: QZJ86_03535; formylmethanofuran dehydrogenase subunit B: QZJ86_03540; formylmethanofuran dehydrogenase subunit C: QZJ86_03525.
Formylmethanofuran => 5-Formyl-5,6,7,8-tetrahydromethanopterin. Formylmethanofuran + 5,6,7,8-Tetrahydromethanopterin <=> Methanofuran + 5-Formyl-5,6,7,8-tetrahydromethanopterin (R03390, EC 2.3.1.101). Catalysed by formylmethanofuran--tetrahydromethanopterin N-formyltransferase: fhcD (QZJ86_03530).
5-Formyl-5,6,7,8-tetrahydromethanopterin <=> 5,10-Methenyltetrahydromethanopterin. 5,10-Methenyltetrahydromethanopterin + H2O <=> 5-Formyl-5,6,7,8-tetrahydromethanopterin + H+ (R03464, EC 3.5.4.27). Catalysed by methenyltetrahydromethanopterin cyclohydrolase: mch (QZJ86_13655).
Acetate <=> Acetyl phosphate. ATP + Acetate <=> ADP + Acetyl phosphate (R00315, EC 2.7.2.1). Catalysed by acetate kinase: QZJ86_05325.
Acetyl phosphate <=> Acetyl-CoA. Acetyl-CoA + Orthophosphate <=> CoA + Acetyl phosphate (R00230, EC 2.3.1.8). Catalysed by phosphate acetyltransferase: pta (QZJ86_05335).
Acetate <=> Acetyl-CoA. ATP + Acetate + CoA <=> AMP + Diphosphate + Acetyl-CoA (R00235, EC 6.2.1.1). Catalysed by acetyl-CoA synthetase: acs (QZJ86_13810).
(2R)-3-Sulfolactate => 3-Sulfopyruvate. (2R)-3-Sulfolactate + NAD+ <=> 3-Sulfopyruvate + NADH + H+ (R07136, EC 1.1.1.37). Catalysed by malate dehydrogenase: QZJ86_11925.
D-Fructose 1,6-bisphosphate => D-Fructose 6-phosphate. D-Fructose 1,6-bisphosphate + H2O <=> D-Fructose 6-phosphate + Orthophosphate (R00762, EC 3.1.3.11). Catalysed by fructose-1,6-bisphosphatase I: QZJ86_13735.
L-Serine => 5,10-Methylenetetrahydromethanopterin. L-Serine + 5,6,7,8-Tetrahydromethanopterin <=> 5,10-Methylenetetrahydromethanopterin + Glycine + H2O (R09099, EC 2.1.2.1). Catalysed by glycine hydroxymethyltransferase: glyA.
5,10-Methylenetetrahydromethanopterin => 5,10-Methenyltetrahydromethanopterin. 5,10-Methylenetetrahydromethanopterin + NADP+ <=> 5,10-Methenyltetrahydromethanopterin + NADPH (R08059, EC 1.5.1.-). Catalysed by methylenetetrahydrofolate/methylenetetrahydromethanopterin dehydrogenase (NADP+): QZJ86_11930; methylene-tetrahydromethanopterin dehydrogenase: QZJ86_15820, QZJ86_15825.
2-Phospho-D-glycerate <=> 3-Phospho-D-glycerate (R01518, EC 5.4.2.12). Catalysed by 2,3-bisphosphoglycerate-independent phosphoglycerate mutase: gpmI (QZJ86_18425).
Formate => CO2. Formate + NAD+ <=> H+ + CO2 + NADH (R00519, EC 1.17.1.9). Catalysed by formate dehydrogenase major subunit: fdhF (QZJ86_16030); formate dehydrogenase iron-sulfur subunit: QZJ86_16025; formate dehydrogenase subunit delta: QZJ86_16040; formate dehydrogenase subunit gamma: QZJ86_16020.
Formylmethanofuran => Formate. Formylmethanofuran + H2O <=> Formate + Methanofuran (R08060, EC 1.2.7.12). Catalysed by formylmethanofuran dehydrogenase subunit A: QZJ86_03535; formylmethanofuran dehydrogenase subunit B: QZJ86_03540; formylmethanofuran dehydrogenase subunit C: QZJ86_03525.
Pyruvate => Phosphoenolpyruvate. ATP + Pyruvate + H2O <=> AMP + Phosphoenolpyruvate + Orthophosphate (R00199, EC 2.7.9.2). Catalysed by pyruvate, water dikinase: ppsA (QZJ86_06815).
5,6,7,8-Tetrahydromethanopterin + Formaldehyde => 5,10-Methylenetetrahydromethanopterin. 5,6,7,8-Tetrahydromethanopterin + Formaldehyde <=> 5,10-Methylenetetrahydromethanopterin + H2O (R08058, EC 4.2.1.147). Catalysed by 5,6,7,8-tetrahydromethanopterin hydro-lyase: fae (QZJ86_03175), fae (QZJ86_13640).

Other genes on the map:
moxJ (QZJ86_07500): methanol oxidation system protein MoxJ [K16254]
moxG (QZJ86_07505): cytochrome c(L), periplasmic [K16255]
QZJ86_07530: nonribosomal peptide synthetase MxaA [K16256]
QZJ86_07535: vWA domain-containing protein [K16257]
QZJ86_07540: MxaK protein [K16258]
QZJ86_07545: VWA domain-containing protein [K16259]
QZJ86_07480: SRPBCC family protein [K16260]

Compounds on the reference map, across all species:
CO2; Pyruvate; Acetyl-CoA; Acetate; Oxaloacetate; Glycine; Glyoxylate; Formate; L-Serine; Formaldehyde; Phosphoenolpyruvate; L-Tyrosine; D-Fructose 6-phosphate; Tetrahydrofolate; Glycerone phosphate; D-Glyceraldehyde 3-phosphate; Methanol; 5,10-Methylenetetrahydrofolate; (S)-Malate; Hydroxypyruvate; Glycerone; 3-Phospho-D-glycerate; D-Ribulose 5-phosphate; Methylamine; Acetyl phosphate; D-Xylulose 5-phosphate; CO; D-Glycerate; 2-Oxoadipate; D-Fructose 1,6-bisphosphate; Tyramine; Dimethylamine; Trimethylamine; Sulfoacetaldehyde; 2-Phospho-D-glycerate; Methanofuran; Coenzyme F420; Formylmethanofuran; O-Phospho-L-serine; S-Formylglutathione; N-Methyl-L-glutamate; Reduced coenzyme F420; Trimethylamine N-oxide; 5,6,7,8-Tetrahydromethanopterin; 5-Formyl-5,6,7,8-tetrahydromethanopterin; Methane; 3-Phosphonooxypyruvate; Coenzyme M; 2-(Methylthio)ethanesulfonate; 5,10-Methenyltetrahydromethanopterin; L-Malyl-CoA; 5,10-Methylenetetrahydromethanopterin; 5-Methyl-5,6,7,8-tetrahydromethanopterin; Coenzyme B; 5-Amino-6-(1-D-ribitylamino)uracil; Coenzyme M 7-mercaptoheptanoylthreonine-phosphate heterodisulfide; 3-Sulfopyruvate; D-arabino-Hex-3-ulose 6-phosphate; (2R)-O-Phospho-3-sulfolactate; (2R)-3-Sulfolactate; S-(Hydroxymethyl)glutathione; (R)-(Homo)2-citrate; 2-Oxopimelate; 2-Oxosuberate; 7-Oxoheptanoic acid; 7-Mercaptoheptanoic acid; 7-Mercaptoheptanoylthreonine; (-)-threo-Iso(homo)2-citrate; (R)-(Homo)3-citrate; (-)-threo-Iso(homo)3-citrate; 5-Methyl-H4SPT; Tetrahydrosarcinapterin; Coenzyme F420-3; Coenzyme F420-1; Coenzyme F420-0; 7,8-Didemethyl-8-hydroxy-5-deazariboflavin; (2S)-Lactyl-2-diphospho-5'-guanosine; (2S)-2-Phospholactate; cis-(Homo)2-aconitate; cis-(Homo)3-aconitate; gamma-Glutamyltyramine; (5-Formylfuran-3-yl)methyl phosphate; [5-(Aminomethyl)furan-3-yl]methyl phosphate; [5-(Aminomethyl)furan-3-yl]methyl diphosphate; (4-{4-[2-(gamma-L-Glutamylamino)ethyl]phenoxymethyl}furan-2-yl)methanamine; 5-Amino-5-(4-hydroxybenzyl)-6-(D-ribitylimino)-5,6-dihydrouracil; Dehydro coenzyme F420-0; Enolpyruvoyl-2-diphospho-5'-guanosine

Modules complete in this genome:
Serine biosynthesis, glycerate-3P => serine (M00020)
Methane oxidation, methanotroph, methane => formaldehyde (M00174)

Related pathways:
Glycolysis / Gluconeogenesis; Pentose phosphate pathway; Glycine, serine and threonine metabolism; Lysine biosynthesis; Glyoxylate and dicarboxylate metabolism; Other carbon fixation pathways; Riboflavin metabolism; Folate biosynthesis; Nitrogen metabolism; Sulfur metabolism
